Propanoate degradation in Photorhabdus thracensis

Class: Organic acid metabolism. Proteins placed by automatic annotation (unreviewed entries).

Member: aconitate hydratase (EC 4.2.1.3); 2-methylcitrate dehydratase (EC 4.2.1.79). Genes: prpD (VY86_14120, A0A0F7LNX4)
  citrate = D-threo-isocitrate [RHEA:10336]
  (2S,3S)-2-methylcitrate = 2-methyl-cis-aconitate + H2O [RHEA:17725]
Member: aconitate hydratase (EC 4.2.1.3); 2-methylisocitrate dehydratase (EC 4.2.1.99). Genes: VY86_14580 (A0A0F7LRH7)
  citrate = D-threo-isocitrate [RHEA:10336]
  (2S,3R)-3-hydroxybutane-1,2,3-tricarboxylate = 2-methyl-cis-aconitate + H2O [RHEA:17941]
Member: methylisocitrate lyase (EC 4.1.3.30). Genes: prpB (VY86_14130, A0A0F7LRA1)
  (2S,3R)-3-hydroxybutane-1,2,3-tricarboxylate = pyruvate + succinate [RHEA:16809]
